Protoheme biosynthesis in Dyella dinghuensis

Class: Porphyrin-containing compound metabolism. Proteins placed by automatic annotation (unreviewed entries).

Sub-pathway: protoheme from protoporphyrin-IX
Step 1 of 1: protoporphyrin ferrochelatase (EC 4.98.1.1); coproporphyrin ferrochelatase (EC 4.99.1.9). Genes: hemH (EKH79_10425, A0A3S0RES7)
  heme b + 2 H(+) = protoporphyrin IX + Fe(2+) [RHEA:22584]
  Fe-coproporphyrin III + 2 H(+) = coproporphyrin III + Fe(2+) [RHEA:49572]

Not placed at a step:
Other members. Genes: EKH79_17715 (A0A3S0RC94)
